Organism: Erigeron canadensis
Source: MapMan bin assignment (PLAZA 5.0)

Genes assigned to this bin (1):
- ECA246G4810

MapMan bin: External stimuli response > carbon dioxide > sensing and signalling > bicarbonate signal transducer (RHC1)
Identifier: 26.2.1.1
Parent bin: External stimuli response > carbon dioxide > sensing and signalling
